Pathway: Glutathione metabolism - Burkholderia orbicola
KEGG pathway bcm00480
Organism: Burkholderia orbicola (Prokaryotes > Bacteria > Betaproteobacteria > Burkholderia)
Projected from a reference pathway through KEGG orthologs, so not all of it need apply to this organism.
Class: Metabolism > Metabolism of other amino acids

## Reactions
- 5-Oxoproline => L-Glutamate. ATP + 5-Oxoproline + 2 H2O <=> ADP + Orthophosphate + L-Glutamate (R00251, EC 3.5.2.9). Catalysed by 5-oxoprolinase (ATP-hydrolysing): Bcenmc03_3967; 5-oxoprolinase (ATP-hydrolysing) subunit A: Bcenmc03_2951, Bcenmc03_3058; 5-oxoprolinase (ATP-hydrolysing) subunit B: Bcenmc03_3056; 5-oxoprolinase (ATP-hydrolysing) subunit C: Bcenmc03_3057.
- Glutathione => Cys-Gly + L-Glutamate. Glutathione + H2O <=> Cys-Gly + L-Glutamate (R00494, EC 3.4.19.13). Catalysed by gamma-glutamyltranspeptidase / glutathione hydrolase: Bcenmc03_2702, Bcenmc03_2892, Bcenmc03_3336, Bcenmc03_5529, Bcenmc03_6695.
- Glutathione + L-Amino acid => (5-L-Glutamyl)-L-amino acid + Cys-Gly. Glutathione + L-Amino acid <=> Cys-Gly + (5-L-Glutamyl)-L-amino acid (R01262, EC 2.3.2.2). Catalysed by gamma-glutamyltranspeptidase / glutathione hydrolase: Bcenmc03_2702, Bcenmc03_2892, Bcenmc03_3336, Bcenmc03_5529, Bcenmc03_6695.
- R-S-Glutathione => R-S-Cysteinylglycine + L-Glutamate. R-S-Glutathione + H2O <=> R-S-Cysteinylglycine + L-Glutamate (R03916, EC 2.3.2.2). Catalysed by gamma-glutamyltranspeptidase / glutathione hydrolase: Bcenmc03_2702, Bcenmc03_2892, Bcenmc03_3336, Bcenmc03_5529, Bcenmc03_6695.
- Glutathione <=> Cys-Gly + 5-Oxoproline (R11861, EC 4.3.2.7). Catalysed by glutathione-specific gamma-glutamylcyclotransferase: Bcenmc03_2724.

## Modules complete in this genome
- Glutathione biosynthesis, glutamate => glutathione (M00118)
